Regulon: Carubv10026903m.g targets
Species: Capsella rubella
Database: PlantRegMap
Method: promoter scan with the factor's binding motif, no further support

Genes with the motif in their promoter (250):
Carubv10006104m.g, Carubv10016359m.g, Carubv10026504m.g, Carubv10009628m.g, Carubv10007682m.g, Carubv10022981m.g, Carubv10006293m.g, Carubv10011480m.g, Carubv10019419m.g, Carubv10023395m.g, Carubv10024489m.g, Carubv10005182m.g, Carubv10023304m.g, Carubv10022602m.g, Carubv10018218m.g, Carubv10023244m.g, Carubv10006114m.g, Carubv10020252m.g, Carubv10023863m.g, Carubv10020812m.g, Carubv10028518m.g, Carubv10027796m.g, Carubv10024554m.g, Carubv10019287m.g, Carubv10004814m.g,
Carubv10001303m.g, Carubv10010703m.g, Carubv10025617m.g, Carubv10011109m.g, Carubv10027963m.g, Carubv10002070m.g, Carubv10016598m.g, Carubv10023167m.g, Carubv10019296m.g, Carubv10005988m.g, Carubv10024136m.g, Carubv10021492m.g, Carubv10011007m.g, Carubv10022462m.g, Carubv10028001m.g, Carubv10021733m.g, Carubv10023195m.g, Carubv10017453m.g, Carubv10007094m.g, Carubv10008393m.g, Carubv10009648m.g, Carubv10004212m.g, Carubv10013267m.g, Carubv10026740m.g, Carubv10005365m.g,
Carubv10006965m.g, Carubv10019434m.g, Carubv10007874m.g, Carubv10019172m.g, Carubv10004466m.g, Carubv10011237m.g, Carubv10028302m.g, Carubv10010974m.g, Carubv10014234m.g, Carubv10011561m.g, Carubv10009317m.g, Carubv10000391m.g, Carubv10001009m.g, Carubv10009313m.g, Carubv10019703m.g, Carubv10023669m.g, Carubv10002430m.g, Carubv10015783m.g, Carubv10017274m.g, Carubv10023234m.g, Carubv10024216m.g, Carubv10022888m.g, Carubv10004853m.g, Carubv10006002m.g, Carubv10022354m.g,
Carubv10006008m.g, Carubv10014191m.g, Carubv10003785m.g, Carubv10015757m.g, Carubv10007875m.g, Carubv10008780m.g, Carubv10006625m.g, Carubv10006970m.g, Carubv10017390m.g, Carubv10025619m.g, Carubv10021216m.g, Carubv10023834m.g, Carubv10028574m.g, Carubv10025305m.g, Carubv10025637m.g, Carubv10020429m.g, Carubv10000654m.g, Carubv10020453m.g, Carubv10001349m.g, Carubv10004209m.g, Carubv10018797m.g, Carubv10002400m.g, Carubv10012693m.g, Carubv10003482m.g, Carubv10003595m.g,
Carubv10002253m.g, Carubv10002959m.g, Carubv10025158m.g, Carubv10020883m.g, Carubv10015629m.g, Carubv10007005m.g, Carubv10025774m.g, Carubv10020469m.g, Carubv10012916m.g, Carubv10021644m.g, Carubv10014837m.g, Carubv10028092m.g, Carubv10012338m.g, Carubv10010287m.g, Carubv10024612m.g, Carubv10002059m.g, Carubv10018388m.g, Carubv10017572m.g, Carubv10024571m.g, Carubv10021996m.g, Carubv10018721m.g, Carubv10018217m.g, Carubv10021122m.g, Carubv10018791m.g, Carubv10019730m.g,
Carubv10021685m.g, Carubv10002013m.g, Carubv10022855m.g, Carubv10021145m.g, Carubv10017056m.g, Carubv10011765m.g, Carubv10028562m.g, Carubv10021749m.g, Carubv10022499m.g, Carubv10026727m.g, Carubv10014914m.g, Carubv10005712m.g, Carubv10007876m.g, Carubv10005950m.g, Carubv10027759m.g, Carubv10002901m.g, Carubv10024999m.g, Carubv10020955m.g, Carubv10006927m.g, Carubv10012076m.g, Carubv10025364m.g, Carubv10028206m.g, Carubv10027647m.g, Carubv10027912m.g, Carubv10016833m.g,
Carubv10004587m.g, Carubv10017392m.g, Carubv10024279m.g, Carubv10009754m.g, Carubv10014108m.g, Carubv10022215m.g, Carubv10004648m.g, Carubv10026063m.g, Carubv10011092m.g, Carubv10010264m.g, Carubv10015467m.g, Carubv10024005m.g, Carubv10022049m.g, Carubv10007298m.g, Carubv10009290m.g, Carubv10014469m.g, Carubv10026321m.g, Carubv10018886m.g, Carubv10003491m.g, Carubv10019759m.g, Carubv10023613m.g, Carubv10021438m.g, Carubv10018308m.g, Carubv10023507m.g, Carubv10005132m.g,
Carubv10005260m.g, Carubv10027629m.g, Carubv10010104m.g, Carubv10027201m.g, Carubv10018604m.g, Carubv10018156m.g, Carubv10024367m.g, Carubv10010303m.g, Carubv10012872m.g, Carubv10004167m.g, Carubv10007095m.g, Carubv10026825m.g, Carubv10019901m.g, Carubv10026729m.g, Carubv10024340m.g, Carubv10020298m.g, Carubv10004977m.g, Carubv10005329m.g, Carubv10024613m.g, Carubv10027571m.g, Carubv10009133m.g, Carubv10006809m.g, Carubv10025861m.g, Carubv10011739m.g, Carubv10018884m.g,
Carubv10025269m.g, Carubv10005213m.g, Carubv10021702m.g, Carubv10008893m.g, Carubv10000731m.g, Carubv10021803m.g, Carubv10016247m.g, Carubv10004268m.g, Carubv10010089m.g, Carubv10012784m.g, Carubv10024875m.g, Carubv10009741m.g, Carubv10009007m.g, Carubv10013332m.g, Carubv10002388m.g, Carubv10020959m.g, Carubv10019377m.g, Carubv10028194m.g, Carubv10024152m.g, Carubv10001039m.g, Carubv10005224m.g, Carubv10016680m.g, Carubv10027995m.g, Carubv10019015m.g, Carubv10025474m.g,
Carubv10011747m.g, Carubv10018101m.g, Carubv10020700m.g, Carubv10003534m.g, Carubv10017836m.g, Carubv10026712m.g, Carubv10005383m.g, Carubv10025157m.g, Carubv10022268m.g, Carubv10025686m.g, Carubv10022016m.g, Carubv10014940m.g, Carubv10020744m.g, Carubv10016341m.g, Carubv10003970m.g, Carubv10001595m.g, Carubv10013102m.g, Carubv10013937m.g, Carubv10000149m.g, Carubv10010593m.g, Carubv10003016m.g, Carubv10011616m.g, Carubv10020971m.g, Carubv10008483m.g, Carubv10025352m.g
